L-threonine biosynthesis in Chryseotalea sanaruensis

Class: Amino-acid biosynthesis. Proteins placed by automatic annotation (unreviewed entries).

Sub-pathway: L-threonine from L-aspartate
Step 1 of 5: aspartate kinase (EC 2.7.2.4). Genes: SanaruYs_03640 (A0A401U5K5), SanaruYs_23040 (A0A401UB27)
  L-aspartate + ATP = 4-phospho-L-aspartate + ADP [RHEA:23776]
Step 2 of 5: aspartate-semialdehyde dehydrogenase (EC 1.2.1.11). Genes: asd (SanaruYs_12900, A0A401U853)
  L-aspartate 4-semialdehyde + phosphate + NADP(+) = 4-phospho-L-aspartate + NADPH + H(+) [RHEA:24284]
Step 3 of 5: homoserine dehydrogenase (EC 1.1.1.3). Genes: SanaruYs_09470 (A0A401U766)
  L-homoserine + NADP(+) = L-aspartate 4-semialdehyde + NADPH + H(+) [RHEA:15761]
